Gut microbiome atlas model msp_0682, a genome-scale metabolic model of uncultured Clostridiales bacterium RUG798 (metagenomic species pangenome msp_0682): subsystems with one or two reactions
The model file names no subsystems; reactions are grouped by the subsystem or pathway that their identifiers have in BiGG, VMH, KEGG or MetaCyc, so a group may be only a fragment of its pathway.

- H2O + PPi → 2 Phosphate + 2 H+ in the cytosol. Pyrophosphate phosphohydrolase (EC 3.6.1.1), no gene assigned.
Subsystem: (aminomethyl)phosphonate degradation

- NADH + 2 H+ + Hydroxylamine → H2O + NAD + NH3 in the cytosol. Ammonia:(acceptor) oxidoreductase (EC 1.7.1.10, 1.7.99.1), no gene assigned.
- ADP + Carbamoylphosphate → ATP + H+ + Carbamate in the cytosol. ATP:carbamate phosphotransferase (EC 2.7.2.2), no gene assigned.
Subsystem: Nitrogen metabolism

- NAD + CoA + Pyruvate → NADH + CO2 + Acetyl-CoA in the cytosol. pyruvate:NAD+ 2-oxidoreductase (CoA-acetylating) (EC 1.2.4.1, 1.8.1.4, 2.3.1.12, 1.2.1.51), no gene assigned.
Subsystem: pyruvate fermentation to acetate and lactate I

- Phosphate + Acetyl-CoA + H+ ⇌ CoA + Acetylphosphate in the cytosol. Acetyl-CoA:orthophosphate acetyltransferase (EC 2.3.1.8), no gene assigned.
- H2O + NAD + 3-Sulfinoalanine → NADH + H+ + L-Cysteate in the cytosol. rxn01758, no gene assigned.
Subsystem: Taurine and hypotaurine metabolism

- 2 O2- → O2 + H2O2 in the cytosol. Superoxide:superoxide oxidoreductase (EC 1.15.1.1), no gene assigned.
Subsystem: superoxide radicals degradation

- L-Alanine ⇌ D-Alanine in the cytosol. L-Alanine racemase (EC 5.1.1.1), no gene assigned.
- ATP + 2 D-Alanine → ADP + Phosphate + H+ + Ala-Ala in the cytosol. D-AlanineD-Alanine ligase (ADP-forming) (EC 6.3.2.4), no gene assigned.
Subsystem: D-Alanine metabolism

- Acrylyl-CoA + FADH2 → FAD + Propionyl-CoA in the cytosol. Propanoyl-CoA:(acceptor) 2,3-oxidoreductase (EC 1.3.99.3), no gene assigned.
Subsystem: beta-Alanine metabolism

- H2O + Choline sulfate → Sulfate + H+ + Choline in the cytosol. Choline sulfate sulfohydrolase (EC 3.1.6.6), no gene assigned.
Subsystem: choline-O-sulfate degradation

- D-fructose-6-phosphate + Glyceraldehyde3-phosphate ⇌ D-Xylulose5-phosphate + D-Erythrose4-phosphate in the cytosol. D-Fructose 6-phosphate:D-glyceraldehyde-3-phosphate glycolaldehyde (EC 2.2.1.1), no gene assigned.
- Sedoheptulose 1,7-bisphosphate ⇌ Glycerone-phosphate + D-Erythrose4-phosphate in the cytosol. Sedoheptulose 1,7-bisphosphate D-glyceraldehyde-3-phosphate-lyase (EC 4.1.2.13), no gene assigned.
Subsystem: Carbon fixation in photosynthetic organisms

- CoA + 3-Oxohexanoyl-CoA → Acetyl-CoA + Butyryl-CoA in the cytosol. Acetyl-CoA:acetyl-CoA C-acetyltransferase (EC 2.3.1.9, 2.3.1.16), no gene assigned.
Subsystem: Fatty acid elongation

- H2O + Inositol 1-phosphate → Phosphate + H+ + L-Inositol in the cytosol. myo-Inositol 1-phosphate phosphahydrolase (EC 3.1.3.25), no gene assigned.
- H2O + Inositol 4-phosphate → Phosphate + H+ + L-Inositol in the cytosol. myo-Inositol 4-phosphate phosphahydrolase (EC 3.1.3.25), no gene assigned.
Subsystem: Inositol phosphate metabolism

- HMG-CoA ⇌ Acetyl-CoA + Acetoacetate in the cytosol. (S)-3-Hydroxy-3-methylglutaryl-CoA acetoacetate-lyase (EC 4.1.3.4), no gene assigned.
- NAD + (R)-3-Hydroxybutanoate ⇌ NADH + H+ + Acetoacetate in the cytosol. (R)-3-Hydroxybutanoate:NAD+ oxidoreductase (EC 1.1.1.30), no gene assigned.
Subsystem: Synthesis and degradation of ketone bodies

- H2O + Glucocerebroside → D-Glucose + Ceramide in the cytosol. D-Glucosyl-N-acylsphingosine glucohydrolase (EC 3.2.1.45), no gene assigned.
- H2O + Sulfatide → Sulfate + H+ + Cerebroside in the cytosol. Sulfatide sulfohydrolase (EC 3.1.6.1, 3.1.6.8), no gene assigned.
Subsystem: Sphingolipid metabolism

- D-Arabinose5-phosphate ⇌ D-Ribulose5-phosphate in the cytosol. D-Arabinose-5-phosphate ketol-isomerase (EC 5.3.1.13), no gene assigned.
Subsystem: superpathway of (Kdo)2-lipid A biosynthesis

- ATP + Sedoheptulose7-phosphate → ADP + Sedoheptulose 1,7-bisphosphate in the cytosol. ATP:Sedoheptulose 7-phosphate 1-phosphotransferase (EC 2.7.1.11), no gene assigned.
Subsystem: sedoheptulose bisphosphate bypass

- Pyruvate + L-Aspartate4-semialdehyde → 2 H2O + H+ + Dihydrodipicolinate in the cytosol. L-Aspartate-4-semialdehyde hydro-lyase (adding pyruvate and (EC 4.2.1.52), no gene assigned.
Subsystem: L-lysine biosynthesis I

- Succinyl-CoA + Itaconate ⇌ Succinate + Itaconyl-CoA in the cytosol. Succinyl-CoA:citramalate CoA-transferase (EC 2.8.3.7), no gene assigned.
Subsystem: C5-Branched dibasic acid metabolism

- H2O + 4-Nitrophenyl phosphate → Phosphate + H+ + PNP in the cytosol. 4-Nitrophenyl phosphate phosphohydrolase (EC 3.1.3.1, 3.1.3.2, 3.1.3.41), no gene assigned.
- Acetyl-CoA + 3-Hydroxy-5-oxohexanoate ⇌ Acetate + 3-Hydroxy-5-oxohexanoyl-CoA in the cytosol. 3-hydroxy-5-oxohexanoyl-CoA:acetate CoA-transferase (EC 2.8.3.8), no gene assigned.
Subsystem: Aminobenzoate degradation

- NADH + H+ + D-Lactaldehyde → NAD + (R)-1,2-Propanediol in the cytosol. (R)-Propane-1,2-diol:NAD+ oxidoreductase (EC 1.1.1.77), no gene assigned.
Subsystem: methylglyoxal degradation VI

- O-Acetyl-L-serine + Selenide ⇌ Acetate + H+ + Selenocysteine in the cytosol. O3-Acetyl-L-serine acetate-lyase (adding hydrogen sulfide) (EC 2.5.1.47), no gene assigned.
Subsystem: superpathway of seleno-compound metabolism

- H2O + Estrone 3-sulfate → Sulfate + H+ + Estrone in the cytosol. Estrone 3-sulfate sulfohydrolase (EC 3.1.6.1), no gene assigned.
Subsystem: Steroid hormone biosynthesis

- FADH2 + Dimethylacryloyl-CoA → FAD + Isovaleryl-CoA in the cytosol. 3-Methylbutanoyl-CoA:(acceptor) 2,3-oxidoreductase (EC 1.3.99.3, 1.3.99.10), no gene assigned.
Subsystem: Valine, leucine and isoleucine degradation

- H2O + NADP + 2,4-Diaminopentanoate ⇌ NADPH + NH3 + H+ + 2-Amino-4-oxopentanoate in the cytosol. D-threo-2,4-diaminopentanoate:NADP+ oxidoreductase(phosphorylating) (EC 1.2.1.12, 1.4.1.12), no gene assigned.
Subsystem: D-Arginine and D-ornithine metabolism

- NADH + H+ + 3,4-Dihydroxymandelaldehyde → NAD + 3,4-Dihydroxyphenylethyleneglycol in the cytosol. 3,4-Dihydroxyphenylethyleneglycol:NAD+ oxidoreductase (EC 1.1.1.1), no gene assigned.
Subsystem: Tyrosine metabolism

- H2O + 2-Hydroxy-6-oxoocta-2,4,7-trienoate → H+ + Acrylate + Oxopent-4-enoate in the cytosol. 2-Hydroxy-6-oxoocta-2,4,7-trienoate formylhydrolase (EC 3.7.1.9), no gene assigned.
Subsystem: Styrene degradation

- Ethylamine + N-Isopropylammelide → H2O + H+ + Hydroxyatrazine in the cytosol. 4-(Ethylamino)-2-hydroxy-6-(isopropylamino)-1,3,5-triazine (EC 3.5.99.3), no gene assigned.
- H2O + 2-Chloro-4-hydroxy-6-amino-1,3,5-triazine ⇌ H+ + Cl- + Ammelide in the cytosol. 4-(ethylamino)-2-hydroxy-6-(isopropylamino)-1,3,5-triazine (EC 3.5.99.3), no gene assigned.
Subsystem: Atrazine degradation

- NADPH + H+ + Acetoacetyl-CoA → NADP + 3-Hydroxybutanoyl-CoA in the cytosol. (S)-3-Hydroxybutanoyl-CoA:NADP+ oxidoreductase (EC 1.1.1.157), no gene assigned.
Subsystem: acetyl-CoA fermentation to butanoate II

- H2O + 2-Hydroxy-5-methyl-cis,cis-muconic semialdehyde → Formate + H+ + 2-Hydroxy-cis-hex-2,4-dienoate in the cytosol. 2-Hydroxy-5-methyl-cis,cis-muconic-semialdehyde formylhydrolase (EC 3.7.1.9), no gene assigned.
Subsystem: Xylene degradation

- NADPH + H+ + 2'-Hydroformononetin ⇌ NADP + Vestitone in the cytosol. vestitone:NADP+ oxidoreductase (EC 1.3.1.45), no gene assigned.
Subsystem: Isoflavonoid biosynthesis

- ribose-5-phosphate + Aminofructose 6-phosphate → Sedoheptulose7-phosphate + Iminoerythrose 4-phosphate in the cytosol. sedoheptulose-7-phosphate:D-glyceraldehyde-3-phosphate (EC 2.2.1.1), no gene assigned.
Subsystem: Biosynthesis of ansamycins

- FMN + (S)-4-Hydroxymandelate → FMNH2 + 4-Hydroxybenzoylformate in the cytosol. rxn04482, no gene assigned.
Subsystem: Biosynthesis of vancomycin group antibiotics

- NADH + H+ + 1-Naphthaldehyde → NAD + 1-Naphthalenemethanol in the cytosol. alcohol:NAD+ oxidoreductase (EC 1.1.1.1), no gene assigned.
- NADH + H+ + 2-Naphthaldehyde → NAD + (2-Naphthyl)methanol in the cytosol. alcohol:NAD+ oxidoreductase (EC 1.1.1.1), no gene assigned.
Subsystem: Naphthalene degradation

- S-Adenosyl-L-methionine + Sarcosine → S-Adenosyl-homocysteine + H+ + Dimethylglycine in the cytosol. S-adenosyl-L-methionine:sarcosine N-methyltransferase (EC 2.1.1.156, 2.1.1.157), no gene assigned.
- S-Adenosyl-homocysteine + H+ + BET → S-Adenosyl-L-methionine + Dimethylglycine in the cytosol. S-adenosyl-L-methionine:N,N-dimethylglycine N-methyltransferase (EC 2.1.1.157), no gene assigned.
Subsystem: glycine betaine biosynthesis IV (from glycine)

- ATP + CoA + H+ + Myristic acid → PPi + AMP + Myristoyl-CoA in the cytosol. fatty-acid--CoA ligase (tetradecanoate) (EC 6.2.1.3), no gene assigned.
Subsystem: long-chain fatty acid activation

- S-Ribosylhomocysteine → Homocysteine + 4-5-dihydroxy-2-3-pentanedione in the cytosol. S-(5-deoxy-D-ribos-5-yl)-L-homocysteine homocysteine-lyase (EC 4.4.1.21), no gene assigned.
Subsystem: S-adenosyl-L-methionine cycle I

- NADPH + H+ + O-Alkylglycerone phosphate → NADP + 1-Alkyl-sn-glycero-3-phosphate in the cytosol. rxn06663 (EC 1.1.1.101), no gene assigned.
- Acyl-CoA + 1-Alkyl-sn-glycero-3-phosphate → CoA + 2-Acyl-1-alkyl-sn-glycero-3-phosphate in the cytosol. Acetyl-CoA:1-alkyl-sn-glycero-3-phosphate 2-O-acetyltransferase (EC 2.3.1.51), no gene assigned.
Subsystem: Ether lipid metabolism

- H2O + GM2 → N-Acetyl-D-chondrosamine + GM3 in the cytosol. N-Acetyl-D-galactosaminyl-(N-acetylneuraminyl)-D-galactosyl-D- (EC 3.2.1.52), no gene assigned.
Subsystem: Glycosphingolipid biosynthesis - ganglio series

- H2O + Ala-Ala ⇌ 2 D-Alanine in the cytosol. D-Ala-D-Ala dipeptidase (EC 3.4.13.22, 3.4.17.14), no gene assigned.
Subsystem: vancomycin resistance I

- H2O + L-Galactose 1-phosphate → Phosphate + H+ + L-Galactose in the cytosol. rxn07489 (EC 3.1.3.-), no gene assigned.
Subsystem: Ascorbate and aldarate metabolism

- NADPH + H+ + 3-Oxostearoyl-CoA → NADP + 3-Hydroxystearoyl-CoA in the cytosol. rxn07573 (EC 1.1.1.-), no gene assigned.
Subsystem: Biosynthesis of unsaturated fatty acids

- PLCT + (E)-Cinnamoyl-CoA ⇌ (E)-Cinnamate + (R)-Phenyllactyl-CoA in the cytosol. (E)-cinnamoyl-CoA:(R)-phenyllactate CoA-transferase (EC 2.8.3.17), no gene assigned.
Subsystem: Tropane, piperidine and pyridine alkaloid biosynthesis

- UDP-N-acetylglucosamine + Undecaprenylphosphate ⇌ UMP + Undecaprenyl diphospho N-acetyl-glucosamine in the cytosol. UDP-N-acetylglucosamine:undecaprenylphosphate N-acetylglucosamine -1-phosphate transferase (EC 2.7.8.33), no gene assigned.
Subsystem: enterobacterial common antigen biosynthesis

- NAD + CoA + 2-Oxoglutarate → NADH + CO2 + Succinyl-CoA in the cytosol. 2-Oxogluterate dehydrogenase (EC 1.2.4.2, 1.8.1.4, 2.3.1.61), no gene assigned.
Subsystem: superpathway of cytosolic glycolysis (plants), pyruvate dehydrogenase and TCA cycle

- Acetyl-CoA + Spermidine → CoA + H+ + N1-Acetylspermidine in the cytosol. Spermidine acetyltransferase (EC 2.3.1.57), no gene assigned.
Subsystem: spermine and spermidine degradation I

- Glycerol-3-phosphate + strcoa → CoA + 1-octadecanoyl-sn-glycerol 3-phosphate in the cytosol. stearoyl-glycerol-3-phosphate O-acyltransferase (EC 2.3.1.15), no gene assigned.
Subsystem: superpathway of phospholipid biosynthesis I (bacteria)

- Acetyl-CoA + Demethylphosphinothricin ⇌ CoA + N-Adpt in the cytosol. acetyl-CoA:demethylphosphinothricin N-acetyltransferase (EC 2.3.1.-, 2.3.1.183), no gene assigned.
Subsystem: Phosphonate and phosphinate metabolism

- H2O + O2 + S-Sulfanylglutathione → GSH + Sulfite in the cytosol. S-sulfanylglutathione:oxygen oxidoreductase (EC 1.13.11.18), no gene assigned.
Subsystem: sulfide oxidation III (persulfide dioxygenase)

- NADP + L-Sorbosonate ⇌ NADPH + H+ + 2,5-diketo-D-gluconate in the cytosol. 2-dehydro-L-idonate:NADP+ 5-oxidoreductase (EC 1.1.1.274), no gene assigned.
Subsystem: ketogluconate metabolism

- ADP [cytosol] + Phosphate [cytosol] + 4 H+ [extracellularC] → H2O [cytosol] + ATP [cytosol] + 3 H+ [cytosol]. ATP synthase (four protons for one ATP) (periplasm) (EC 3.6.3.14, 7.1.2.2), no gene assigned.
Subsystem: ATP biosynthesis

- ADP + Phosphate + Isovaleryl-CoA → ATP + CoA + Isovaleric acid in the cytosol. 4-Methyl-2-oxopentanoate:NAD+ oxidoreductase (EC 1.2.1.25), no gene assigned.
Subsystem: L-leucine degradation I